# Coenzyme metabolism > tetrapyrrol biosynthesis > uroporphyrinogen III formation

Organism: Punica granatum
Source: MapMan bin assignment (PLAZA 5.0)

Coenzyme metabolism > tetrapyrrol biosynthesis > uroporphyrinogen III formation > porphobilinogen synthase (1):
PGR044G2730

Coenzyme metabolism > tetrapyrrol biosynthesis > uroporphyrinogen III formation > porphobilinogen deaminase (1):
PGR142G0362

Coenzyme metabolism > tetrapyrrol biosynthesis > uroporphyrinogen III formation > uroporphyrinogen III synthase (1):
- PGR031G3300

Identifier: 7.12.2
Parent bin: Coenzyme metabolism > tetrapyrrol biosynthesis
Child terms with annotated genes: Coenzyme metabolism > tetrapyrrol biosynthesis > uroporphyrinogen III formation > porphobilinogen synthase (1); Coenzyme metabolism > tetrapyrrol biosynthesis > uroporphyrinogen III formation > porphobilinogen deaminase (1); Coenzyme metabolism > tetrapyrrol biosynthesis > uroporphyrinogen III formation > uroporphyrinogen III synthase (1)
